# Lipoic acid metabolism - Rhizorhabdus dicambivorans
KEGG pathway rdi00785
Organism: Rhizorhabdus dicambivorans (Prokaryotes > Bacteria > Alphaproteobacteria > Rhizorhabdus)
Genes are placed on KEGG's reference pathway by orthology. The organism may not use every step.
Class: Metabolism > Metabolism of cofactors and vitamins

[Pyruvate oxidation, pyruvate => acetyl-CoA (module M00307, complete in this genome)]
Step 1: Pyruvate + Thiamin diphosphate => 2-(alpha-Hydroxyethyl)thiamine diphosphate. Pyruvate + Thiamin diphosphate <=> 2-(alpha-Hydroxyethyl)thiamine diphosphate + CO2 (R00014, EC 1.2.4.1). Catalysed by pyruvate dehydrogenase E1 component subunit alpha: pdhA (CMV14_08925); pyruvate dehydrogenase E1 component subunit beta: CMV14_08920; pyruvate dehydrogenase E1 component: CMV14_09570.
Step 2: 2-(alpha-Hydroxyethyl)thiamine diphosphate + Enzyme N6-(lipoyl)lysine <=> [Dihydrolipoyllysine-residue acetyltransferase] S-acetyldihydrolipoyllysine + Thiamin diphosphate (R03270, EC 1.2.4.1). Catalysed by pyruvate dehydrogenase E1 component subunit alpha: pdhA; pyruvate dehydrogenase E1 component subunit beta: CMV14_08920; pyruvate dehydrogenase E1 component: CMV14_09570.
Step 3: [Dihydrolipoyllysine-residue acetyltransferase] S-acetyldihydrolipoyllysine => Acetyl-CoA + Enzyme N6-(dihydrolipoyl)lysine. Acetyl-CoA + Enzyme N6-(dihydrolipoyl)lysine <=> CoA + [Dihydrolipoyllysine-residue acetyltransferase] S-acetyldihydrolipoyllysine (R02569, EC 2.3.1.12). Catalysed by pyruvate dehydrogenase E2 component (dihydrolipoyllysine-residue acetyltransferase): CMV14_07905.
Alternative to steps 1-3: Pyruvate => Acetyl-CoA. Pyruvate + CoA + NAD+ <=> Acetyl-CoA + CO2 + NADH + H+ (R00209, EC 1.2.1.104). Catalysed by pyruvate dehydrogenase E1 component subunit alpha: pdhA; pyruvate dehydrogenase E1 component subunit beta: CMV14_08920; pyruvate dehydrogenase E1 component: CMV14_09570; dihydrolipoyl dehydrogenase: lpdA (CMV14_07915), lpdA (CMV14_08450); pyruvate dehydrogenase E2 component (dihydrolipoyllysine-residue acetyltransferase): CMV14_07905.
Step 4: Enzyme N6-(dihydrolipoyl)lysine <=> Enzyme N6-(lipoyl)lysine. Enzyme N6-(dihydrolipoyl)lysine + NAD+ <=> Enzyme N6-(lipoyl)lysine + NADH + H+ (R07618, EC 1.8.1.4). Catalysed by dihydrolipoyl dehydrogenase: lpdA.

[Lipoic acid biosynthesis, plants and bacteria, octanoyl-ACP => dihydrolipoyl-E2/H (module M00881, complete in this genome)]
Step 1: Octanoyl-[acp] => [Lipoyl-carrier protein E2]-N6-octanoyl-L-lysine. Octanoyl-[acp] + Lipoyl-carrier protein E2 <=> [Lipoyl-carrier protein E2]-N6-octanoyl-L-lysine + Acyl-carrier protein (R12427, EC 2.3.1.181). Catalysed by lipoyl(octanoyl) transferase: CMV14_07755.
Step 2: [Lipoyl-carrier protein E2]-N6-octanoyl-L-lysine => Enzyme N6-(dihydrolipoyl)lysine. [Lipoyl-carrier protein E2]-N6-octanoyl-L-lysine + [Fe-S] cluster scaffold protein carrying a [4Fe-4S]2+ cluster + 2 S-Adenosyl-L-methionine + 2 Reduced [2Fe-2S] ferredoxin + 8 H+ <=> Enzyme N6-(dihydrolipoyl)lysine + [Fe-S] cluster scaffold protein + 2 Hydrogen sulfide + 4 Fe2+ + 2 L-Methionine + 2 5'-Deoxyadenosine + 2 Oxidized [2Fe-2S] ferredoxin (R12423, EC 2.8.1.8). Catalysed by lipoyl synthase: lipA (CMV14_13965).
Step 3: From the substrate of step 1: Octanoyl-[acp] => [Glycine cleavage system H]-N6-octanoyl-L-lysine. Octanoyl-[acp] + Glycine cleavage system H <=> [Glycine cleavage system H]-N6-octanoyl-L-lysine + Acyl-carrier protein (R12428, EC 2.3.1.181). Catalysed by lipoyl(octanoyl) transferase: CMV14_07755.
Step 4: [Glycine cleavage system H]-N6-octanoyl-L-lysine => Dihydrolipoylprotein. [Glycine cleavage system H]-N6-octanoyl-L-lysine + [Fe-S] cluster scaffold protein carrying a [4Fe-4S]2+ cluster + 2 S-Adenosyl-L-methionine + 2 Reduced [2Fe-2S] ferredoxin + 8 H+ <=> Dihydrolipoylprotein + [Fe-S] cluster scaffold protein + 2 Hydrogen sulfide + 4 Fe2+ + 2 L-Methionine + 2 5'-Deoxyadenosine + 2 Oxidized [2Fe-2S] ferredoxin (R12424, EC 2.8.1.8). Catalysed by lipoyl synthase: lipA.

[Glycine cleavage system (module M00621, complete in this genome)]
Step 1: Glycine + Lipoylprotein <=> [Protein]-S8-aminomethyldihydrolipoyllysine + CO2 (R03425, EC 1.4.4.2). Catalysed by glycine cleavage system P protein (glycine dehydrogenase) subunit 1: CMV14_03035; glycine cleavage system P protein (glycine dehydrogenase) subunit 2: CMV14_03030.
Step 2: [Protein]-S8-aminomethyldihydrolipoyllysine + Tetrahydrofolate <=> Dihydrolipoylprotein + 5,10-Methylenetetrahydrofolate + Ammonia (R04125, EC 2.1.2.10). Catalysed by glycine cleavage system T protein (aminomethyltransferase): CMV14_03045.
Step 3: Dihydrolipoylprotein <=> Lipoylprotein. Dihydrolipoylprotein + NAD+ <=> Lipoylprotein + NADH + H+ (R03815, EC 1.8.1.4). Catalysed by dihydrolipoyl dehydrogenase: lpdA.
Step 4: From the substrate of step 2: Glycine + Tetrahydrofolate => Ammonia + 5,10-Methylenetetrahydrofolate. Glycine + Tetrahydrofolate + NAD+ <=> 5,10-Methylenetetrahydrofolate + Ammonia + CO2 + NADH + H+ (R01221, EC 1.4.1.27). Catalysed by glycine cleavage system P protein (glycine dehydrogenase) subunit 1: CMV14_03035; glycine cleavage system P protein (glycine dehydrogenase) subunit 2: CMV14_03030; dihydrolipoyl dehydrogenase: lpdA; glycine cleavage system T protein (aminomethyltransferase): CMV14_03045; glycine cleavage system H protein: gcvH (CMV14_03040).

[Further reactions]
Links Enzyme N6-(dihydrolipoyl)lysine + 2-Methylpropanoyl-CoA and [Dihydrolipoyllysine-residue (2-methylpropanoyl)transferase] S-(2-methylpropanoyl)dihydrolipoyllysine. 2-Methylpropanoyl-CoA + Enzyme N6-(dihydrolipoyl)lysine <=> CoA + [Dihydrolipoyllysine-residue (2-methylpropanoyl)transferase] S-(2-methylpropanoyl)dihydrolipoyllysine (R02662, EC 2.3.1.168). Catalysed by 2-oxoisovalerate dehydrogenase E2 component (dihydrolipoyl transacylase): CMV14_04280.
Links Enzyme N6-(dihydrolipoyl)lysine + (S)-2-Methylbutanoyl-CoA and [Dihydrolipoyllysine-residue (2-methylpropanoyl)transferase] S-(2-methylbutanoyl)dihydrolipoyllysine. (S)-2-Methylbutanoyl-CoA + Enzyme N6-(dihydrolipoyl)lysine <=> CoA + [Dihydrolipoyllysine-residue (2-methylpropanoyl)transferase] S-(2-methylbutanoyl)dihydrolipoyllysine (R03174, EC 2.3.1.168). Catalysed by 2-oxoisovalerate dehydrogenase E2 component (dihydrolipoyl transacylase): CMV14_04280.
Links Enzyme N6-(dihydrolipoyl)lysine + 3-Methylbutanoyl-CoA and [Dihydrolipoyllysine-residue (2-methylpropanoyl)transferase] S-(3-methylbutanoyl)dihydrolipoyllysine. 3-Methylbutanoyl-CoA + Enzyme N6-(dihydrolipoyl)lysine <=> CoA + [Dihydrolipoyllysine-residue (2-methylpropanoyl)transferase] S-(3-methylbutanoyl)dihydrolipoyllysine (R04097, EC 2.3.1.168). Catalysed by 2-oxoisovalerate dehydrogenase E2 component (dihydrolipoyl transacylase): CMV14_04280.
2-Oxoglutarate + Thiamin diphosphate => 3-Carboxy-1-hydroxypropyl-ThPP. 2-Oxoglutarate + Thiamin diphosphate <=> 3-Carboxy-1-hydroxypropyl-ThPP + CO2 (R00621, EC 1.2.4.2). Catalysed by 2-oxoglutarate dehydrogenase E1 component: sucA (CMV14_08440).
3-Carboxy-1-hydroxypropyl-ThPP + Enzyme N6-(lipoyl)lysine <=> [Dihydrolipoyllysine-residue succinyltransferase] S-succinyldihydrolipoyllysine + Thiamin diphosphate (R03316, EC 1.2.4.2). Catalysed by 2-oxoglutarate dehydrogenase E1 component: sucA.
Links Thiamin diphosphate + 3-Methyl-2-oxobutanoic acid and 2-Methyl-1-hydroxypropyl-ThPP. 3-Methyl-2-oxobutanoic acid + Thiamin diphosphate <=> 2-Methyl-1-hydroxypropyl-ThPP + CO2 (R07599, EC 1.2.4.4). Catalysed by 2-oxoisovalerate dehydrogenase E1 component subunit alpha: CMV14_04270; 2-oxoisovalerate dehydrogenase E1 component subunit beta: CMV14_04275; 2-oxoisovalerate dehydrogenase E1 component: CMV14_10075, CMV14_16810.
Links 2-Methyl-1-hydroxypropyl-ThPP + Enzyme N6-(lipoyl)lysine and Thiamin diphosphate + [Dihydrolipoyllysine-residue (2-methylpropanoyl)transferase] S-(2-methylpropanoyl)dihydrolipoyllysine. 2-Methyl-1-hydroxypropyl-ThPP + Enzyme N6-(lipoyl)lysine <=> [Dihydrolipoyllysine-residue (2-methylpropanoyl)transferase] S-(2-methylpropanoyl)dihydrolipoyllysine + Thiamin diphosphate (R07600, EC 1.2.4.4). Catalysed by 2-oxoisovalerate dehydrogenase E1 component subunit alpha: CMV14_04270; 2-oxoisovalerate dehydrogenase E1 component subunit beta: CMV14_04275; 2-oxoisovalerate dehydrogenase E1 component: CMV14_10075, CMV14_16810.
Links Thiamin diphosphate + 4-Methyl-2-oxopentanoate and 3-Methyl-1-hydroxybutyl-ThPP. 4-Methyl-2-oxopentanoate + Thiamin diphosphate <=> 3-Methyl-1-hydroxybutyl-ThPP + CO2 (R07601, EC 1.2.4.4). Catalysed by 2-oxoisovalerate dehydrogenase E1 component subunit alpha: CMV14_04270; 2-oxoisovalerate dehydrogenase E1 component subunit beta: CMV14_04275; 2-oxoisovalerate dehydrogenase E1 component: CMV14_10075, CMV14_16810.
Links 3-Methyl-1-hydroxybutyl-ThPP + Enzyme N6-(lipoyl)lysine and Thiamin diphosphate + [Dihydrolipoyllysine-residue (2-methylpropanoyl)transferase] S-(3-methylbutanoyl)dihydrolipoyllysine. 3-Methyl-1-hydroxybutyl-ThPP + Enzyme N6-(lipoyl)lysine <=> [Dihydrolipoyllysine-residue (2-methylpropanoyl)transferase] S-(3-methylbutanoyl)dihydrolipoyllysine + Thiamin diphosphate (R07602, EC 1.2.4.4). Catalysed by 2-oxoisovalerate dehydrogenase E1 component subunit alpha: CMV14_04270; 2-oxoisovalerate dehydrogenase E1 component subunit beta: CMV14_04275; 2-oxoisovalerate dehydrogenase E1 component: CMV14_10075, CMV14_16810.
Links Thiamin diphosphate + (S)-3-Methyl-2-oxopentanoic acid and 2-Methyl-1-hydroxybutyl-ThPP. (S)-3-Methyl-2-oxopentanoic acid + Thiamin diphosphate <=> 2-Methyl-1-hydroxybutyl-ThPP + CO2 (R07603, EC 1.2.4.4). Catalysed by 2-oxoisovalerate dehydrogenase E1 component subunit alpha: CMV14_04270; 2-oxoisovalerate dehydrogenase E1 component subunit beta: CMV14_04275; 2-oxoisovalerate dehydrogenase E1 component: CMV14_10075, CMV14_16810.
Links 2-Methyl-1-hydroxybutyl-ThPP + Enzyme N6-(lipoyl)lysine and Thiamin diphosphate + [Dihydrolipoyllysine-residue (2-methylpropanoyl)transferase] S-(2-methylbutanoyl)dihydrolipoyllysine. 2-Methyl-1-hydroxybutyl-ThPP + Enzyme N6-(lipoyl)lysine <=> [Dihydrolipoyllysine-residue (2-methylpropanoyl)transferase] S-(2-methylbutanoyl)dihydrolipoyllysine + Thiamin diphosphate (R07604, EC 1.2.4.4). Catalysed by 2-oxoisovalerate dehydrogenase E1 component subunit alpha: CMV14_04270; 2-oxoisovalerate dehydrogenase E1 component subunit beta: CMV14_04275; 2-oxoisovalerate dehydrogenase E1 component: CMV14_10075, CMV14_16810.
[Dihydrolipoyllysine-residue succinyltransferase] S-glutaryldihydrolipoyllysine => Enzyme N6-(dihydrolipoyl)lysine + Glutaryl-CoA. Glutaryl-CoA + Enzyme N6-(dihydrolipoyl)lysine <=> CoA + [Dihydrolipoyllysine-residue succinyltransferase] S-glutaryldihydrolipoyllysine (R02571, EC 2.3.1.61). Catalysed by 2-oxoglutarate dehydrogenase E2 component (dihydrolipoamide succinyltransferase): CMV14_08445.
[Dihydrolipoyllysine-residue succinyltransferase] S-succinyldihydrolipoyllysine => Succinyl-CoA + Enzyme N6-(dihydrolipoyl)lysine. Succinyl-CoA + Enzyme N6-(dihydrolipoyl)lysine <=> CoA + [Dihydrolipoyllysine-residue succinyltransferase] S-succinyldihydrolipoyllysine (R02570, EC 2.3.1.61). Catalysed by 2-oxoglutarate dehydrogenase E2 component (dihydrolipoamide succinyltransferase): CMV14_08445.

[Modules complete in this genome]
Glycine cleavage system (M00621)
Pyruvate oxidation, pyruvate => acetyl-CoA (M00307)
Lipoic acid biosynthesis, plants and bacteria, octanoyl-ACP => dihydrolipoyl-E2/H (M00881)
